A KEGG organism pathway
Organism: Mycobacterium branderi (Prokaryotes > Bacteria > Actinomycetota > Mycobacterium)
Derived from the reference map by orthology, which does not show that the pathway is active here.

Reaction sequence 1:
1. L-Glutamate => 4-Aminobutanoate. L-Glutamate <=> 4-Aminobutanoate + CO2 (R00261, EC 4.1.1.15). Catalysed by glutamate decarboxylase: gadB (MBRA_05260).
2. 4-Aminobutanoate <=> Succinate semialdehyde. 4-Aminobutanoate + 2-Oxoglutarate <=> Succinate semialdehyde + L-Glutamate (R01648, EC 2.6.1.19). Catalysed by 4-aminobutyrate aminotransferase / (S)-3-amino-2-methylpropionate transaminase / 5-aminovalerate transaminase: gabT (MBRA_44050).
3. Succinate semialdehyde => Succinate. Succinate semialdehyde + NAD+ + H2O <=> Succinate + NADH + H+ (R00713, EC 1.2.1.16). Catalysed by succinate-semialdehyde dehydrogenase / glutarate-semialdehyde dehydrogenase: gabD2_2 (MBRA_12620), gabD1 (MBRA_12750). Alternatively: Succinate semialdehyde + NADP+ + H2O <=> Succinate + NADPH + H+ (R00714, EC 1.2.1.16, 1.2.1.79). Catalysed by succinate-semialdehyde dehydrogenase / glutarate-semialdehyde dehydrogenase: gabD2_2, gabD1.

Further reactions:
- Acetyl-CoA <=> Acetoacetyl-CoA. 2 Acetyl-CoA <=> CoA + Acetoacetyl-CoA (R00238, EC 2.3.1.9). Catalysed by acetyl-CoA C-acetyltransferase: fadA4 (MBRA_31070), MBRA_31440, MBRA_39200, atoB_2 (MBRA_51020), MBRA_56700, atoB_3 (MBRA_57600), MBRA_57730, MBRA_57960, fadA2 (MBRA_12290), MBRA_20130, MBRA_20270, ltp3 (MBRA_20500), MBRA_21740, fadA (MBRA_24200), MBRA_24940, MBRA_24950, MBRA_25530, fadA3 (MBRA_27020), MBRA_31730.
- (S)-3-Hydroxy-3-methylglutaryl-CoA => Acetoacetate + Acetyl-CoA. (S)-3-Hydroxy-3-methylglutaryl-CoA <=> Acetyl-CoA + Acetoacetate (R01360, EC 4.1.3.4). Catalysed by hydroxymethylglutaryl-CoA lyase: MBRA_01540.
- Acetoacetate <=> Acetoacetyl-CoA. Succinyl-CoA + Acetoacetate <=> Succinate + Acetoacetyl-CoA (R00410, EC 2.8.3.5). Catalysed by 3-oxoacid CoA-transferase: MBRA_11110.
- Succinate <=> Fumarate. Quinone + Succinate <=> Hydroquinone + Fumarate (R02164, EC 1.3.5.1). Catalysed by succinate dehydrogenase flavoprotein subunit: sdhA (MBRA_04390), MBRA_12220; succinate dehydrogenase iron-sulfur subunit: sdhB (MBRA_04400), MBRA_12230; succinate dehydrogenase cytochrome b subunit: MBRA_04370; succinate dehydrogenase membrane anchor subunit: sdhD (MBRA_04380).
- Pyruvate => (S)-2-Acetolactate. (S)-2-Acetolactate + CO2 <=> 2 Pyruvate (R00226, EC 2.2.1.6). Catalysed by acetolactate synthase I/II/III large subunit: ilvB1 (MBRA_48530), MBRA_55630, MBRA_02260, MBRA_05880, MBRA_12720, MBRA_14710, ilvX (MBRA_20580); acetolactate synthase I/III small subunit: ilvH (MBRA_48520).
- Pyruvate => Acetyl-CoA. 2 Reduced ferredoxin + Acetyl-CoA + CO2 + 2 H+ <=> 2 Oxidized ferredoxin + Pyruvate + CoA (R01196, EC 1.2.7.11). Catalysed by 2-oxoglutarate/2-oxoacid ferredoxin oxidoreductase subunit alpha: MBRA_33500; 2-oxoglutarate/2-oxoacid ferredoxin oxidoreductase subunit beta: korB (MBRA_33510).
- Butanal => Butanoyl-CoA. Butanal + CoA + NAD+ <=> Butanoyl-CoA + NADH + H+ (R01172, EC 1.2.1.10). Catalysed by acetaldehyde dehydrogenase: MBRA_01270, mhpF (MBRA_20380).
- Crotonoyl-CoA <=> (S)-3-Hydroxybutanoyl-CoA. (S)-3-Hydroxybutanoyl-CoA <=> Crotonoyl-CoA + H2O (R03026, EC 4.2.1.17). Catalysed by enoyl-CoA hydratase: echA8 (MBRA_26990), echA14 (MBRA_33210), echA12 (MBRA_42420), echA17 (MBRA_49030); 3-hydroxyacyl-CoA dehydrogenase / enoyl-CoA hydratase / 3-hydroxybutyryl-CoA epimerase: fadB (MBRA_24210).
- (S)-3-Hydroxybutanoyl-CoA <=> Acetoacetyl-CoA. (S)-3-Hydroxybutanoyl-CoA + NAD+ <=> Acetoacetyl-CoA + NADH + H+ (R01975, EC 1.1.1.35). Catalysed by 3-hydroxyacyl-CoA dehydrogenase / enoyl-CoA hydratase / 3-hydroxybutyryl-CoA epimerase: fadB.
- (S)-3-Hydroxybutanoyl-CoA <=> Acetoacetyl-CoA. (S)-3-Hydroxybutanoyl-CoA + NADP+ <=> Acetoacetyl-CoA + NADPH + H+ (R01976, EC 1.1.1.157). Catalysed by 3-hydroxybutyryl-CoA dehydrogenase: fadB2 (MBRA_09360).
- (S)-3-Hydroxybutanoyl-CoA <=> (R)-3-Hydroxybutanoyl-CoA (R03276, EC 5.1.2.3). Catalysed by 3-hydroxyacyl-CoA dehydrogenase / enoyl-CoA hydratase / 3-hydroxybutyryl-CoA epimerase: fadB.
- (R)-3-Hydroxybutanoyl-CoA <=> Acetoacetyl-CoA. (R)-3-Hydroxybutanoyl-CoA + NADP+ <=> Acetoacetyl-CoA + NADPH + H+ (R01977, EC 1.1.1.36). Catalysed by acetoacetyl-CoA reductase: MBRA_51140.
- (R)-3-Hydroxybutanoyl-CoA <=> Poly-beta-hydroxybutyrate. n (R)-3-Hydroxybutanoyl-CoA <=> Poly-beta-hydroxybutyrate + n CoA (R04254, EC 2.3.1.304). Catalysed by poly[(R)-3-hydroxyalkanoate] polymerase subunit PhaC: phaC1 (MBRA_28240).

Name of this pathway: Butanoate metabolism - Mycobacterium branderi
KEGG pathway mbrd00650
Class: Metabolism > Carbohydrate metabolism

Modules complete in this genome:
- GABA (gamma-Aminobutyrate) shunt (M00027)
